5-methoxycarbonylmethyl-2-thiouridine-tRNA biosynthesis in Gonium pectorale

Class: tRNA modification. Proteins placed by automatic annotation (unreviewed entries).

Member: tRNA carboxymethyluridine synthase (EC 2.3.1.311). Genes: GPECTOR_6g675 (A0A150GVP3)
  uridine(34) in tRNA + acetyl-CoA + S-adenosyl-L-methionine + H2O = 5-(carboxymethyl)uridine(34) in tRNA + 5'-deoxyadenosine + L-methionine + CoA + 2 H(+) [RHEA:61020]
Other members. Genes: NCS6 (GPECTOR_130g578, A0A150FYG2), GPECTOR_79g123 (A0A150G1Z9), GPECTOR_77g12 (A0A150G327), GPECTOR_62g873 (A0A150G4L1)
